Bacteriochlorophyll biosynthesis in Ectothiorhodospira haloalkaliphila

Class: Porphyrin-containing compound metabolism. Proteins placed by automatic annotation (unreviewed entries).

Member: magnesium chelatase (EC 6.6.1.1). Genes: M911_10400 (W8KK06), bchD (M911_10395, W8KR47)
  protoporphyrin IX + Mg(2+) + ATP + H2O = Mg-protoporphyrin IX + ADP + phosphate + 3 H(+) [RHEA:13961]
Member: chlorophyllide a reductase (EC 1.3.7.15). Genes: M911_10340 (W8KV71)
  bacteriochlorophyllide a + 2 oxidized [2Fe-2S]-[ferredoxin] + ADP + phosphate = 3-acetyl-3-devinylchlorophyllide a + 2 reduced [2Fe-2S]-[ferredoxin] + ATP + H2O + H(+) [RHEA:48944]
  3-deacetyl-3-vinylbacteriochlorophyllide a + 2 oxidized [2Fe-2S]-[ferredoxin] + ADP + phosphate = chlorophyllide a + 2 reduced [2Fe-2S]-[ferredoxin] + ATP + H2O + H(+) [RHEA:37051]
  3-deacetyl-3-(1-hydroxyethyl)bacteriochlorophyllide a + 2 oxidized [2Fe-2S]-[ferredoxin] + ADP + phosphate = 3-devinyl-3-(1-hydroxyethyl)chlorophyllide a + 2 reduced [2Fe-2S]-[ferredoxin] + ATP + H2O + H(+) [RHEA:48948]
Other members. Genes: M911_10345 (W8KR37)
